AGORA2 Neisseria mucosa C102: Drug metabolism
Organism: Neisseria mucosa C102
4 reactions and 3 genes.
Reactions are grouped by the subsystem they have in other AGORA2 strains.

1. Chloramphenicol Microbiota nitroreduction
   Chloramphenicol + H+ + NADPH <-> H2O + NADP+ + Nitrosochloramphenicol  (cytoplasm)
   Genes: 435832.3.1705.peg or 435832.3.461.peg or 435832.3.98.peg

2. Cytochrome Cbb3 oxidase (Ubiquinol), periplasmatic
   4 H+ [cytoplasm] + 0.5 O2 [cytoplasm] + Ubiquinol-8 [cytoplasm] -> H2O [cytoplasm] + 4 H+ [periplasm] + Ubiquinone-8 [cytoplasm]

3. Clonazepam Microbiota nitroreduction
   Clonazepam + 3 H+ + 3 NADPH <-> 7-Aminoclonazepam + 2 H2O + 3 NADP+  (cytoplasm)
   Genes: 435832.3.1705.peg or 435832.3.461.peg or 435832.3.98.peg

4. Nitrazepam Microbiota nitroreduction
   3 H+ + 3 NADPH + Nitrazepam, Benzalin, Neozepam <-> 7-Amino Nitrozepam + 2 H2O + 3 NADP+  (cytoplasm)
   Genes: 435832.3.1705.peg or 435832.3.461.peg or 435832.3.98.peg